Glycerol degradation via glycerol kinase pathway in Endozoicomonas montiporae

Class: Polyol metabolism. Proteins placed by automatic annotation (unreviewed entries).

Sub-pathway: sn-glycerol 3-phosphate from glycerol
Step 1 of 1: glycerol kinase (EC 2.7.1.30). Genes: glpK (GZ77_21880, A0A081N3N2)
  glycerol + ATP = sn-glycerol 3-phosphate + ADP + H(+) [RHEA:21644]

Sub-pathway: glycerone phosphate from sn-glycerol 3-phosphate (anaerobic route)
Step 1 of 1: glycerol-3-phosphate dehydrogenase (EC 1.1.5.3). Genes: GZ77_21890 (A0A081N3N4)
  a quinone + sn-glycerol 3-phosphate = dihydroxyacetone phosphate + a quinol [RHEA:18977]
